# PS > calvin cycle > PRK

Organism: Chlamydomonas reinhardtii
Source: MapMan bin assignment (MapMan 3, JGI v5.5)

Genes assigned to this bin (1):
- CHLRE_12g554800v5 (uncharacterized protein)

Identifier: 1.3.12
Parent bin: PS > calvin cycle
